Cutin, suberine and wax biosynthesis - Acinetobacter lactucae
KEGG pathway alc00073
Organism: Acinetobacter lactucae (Prokaryotes > Bacteria > other Gammaproteobacteria > Acinetobacter)
The steps and any description are KEGG's general ones. This genome's genes are matched to them by orthology.
Class: Metabolism > Lipid metabolism

## Reactions
  Long-chain acyl-CoA => Long-chain aldehyde. Long-chain aldehyde + CoA + NADP+ <=> Long-chain acyl-CoA + NADPH + H+ (R02620, EC 1.2.1.-). Catalysed by fatty acyl-CoA reductase: OTEC02_01345.
  Long-chain acyl-CoA + Primary alcohol => Wax ester. Long-chain acyl-CoA + Long-chain alcohol <=> CoA + Wax ester (R13459, EC 2.3.1.75). Catalysed by wax synthase / diacylglycerol O-acyltransferase: OTEC02_03575.
